One subsystem of EMBL GEMs Bacillus alkalinitrilicus DSM 22532, a genome-scale metabolic model of Bacillus alkalinitrilicus DSM 22532: 21 reactions and 20 genes.
The model file names no subsystems; reactions are grouped by the subsystem or pathway that their identifiers have in BiGG, VMH, KEGG or MetaCyc, so a group may be only a fragment of its pathway.

- N2-Acetyl-L-ornithine + H2O -> Acetate + L Ornithine in the cytosol. Acetylornithine deacetylase (EC 3.5.1.14, 3.5.1.16), encoded by WP_078430600.1.
- H2O + N6 Acetyl LL 2 6 diaminopimelate <-> LL-2,6-Diaminoheptanedioate + Acetate in the cytosol. N6 acetyl LL 2 6 diaminoheptanedioate amidohydrolase, encoded by WP_075385464.1.
- Carbamoyl phosphate + L Ornithine <-> L-Citrulline + H+ + Phosphate in the cytosol. Ornithine carbamoyltransferase (EC 2.1.3.3), encoded by WP_075385894.1.
- 2-Oxoglutarate + L Ornithine -> L-Glutamate + L-Glutamate 5-semialdehyde in the cytosol. Ornithine transaminase (EC 2.6.1.13), encoded by WP_078428210.1.
- L-Glutamate + N Acetyl L 2 amino 6 oxopimelate -> 2-Oxoglutarate + N6 Acetyl LL 2 6 diaminopimelate in the cytosol. Acetyl L L diaminopimelate aminotransferase, encoded by WP_078429044.1.
- L-Glutamate + 3-(Imidazol-4-yl)-2-oxopropyl phosphate -> 2-Oxoglutarate + H+ + L-Histidinol phosphate in the cytosol. Histidinol phosphate transaminase (EC 2.6.1.9), encoded by WP_075386979.1 or WP_078428491.1.
- N2-Acetyl-L-ornithine + L-Glutamate <-> N-Acetyl-L-glutamate + L Ornithine in the cytosol. Ornithine transacetylase (EC 2.3.1.35), encoded by WP_075385889.1.
- Acetyl-CoA + H2O + 2,3,4,5-Tetrahydrodipicolinate -> CoA + N Acetyl L 2 amino 6 oxopimelate in the cytosol. Tetrahydrodipicolinate acetyltransferase (EC 2.3.1.-, 2.3.1.89), encoded by WP_075385462.1.
- L-Arginine + H2O -> Urea + L Ornithine in the cytosol. Arginase (EC 3.5.3.1), encoded by WP_078427942.1.
- (R)-2,3-Dihydroxy-3-methylpentanoate -> H2O + R 2 Oxo 3 methylpentanoate in the cytosol. Dihydroxy acid dehydratase  2 3 dihydroxy 3 methylpentanoate, encoded by WP_078430190.1.
- H2O + L-Isoleucine + NAD+ <-> H+ + NADH + Ammonium + R 2 Oxo 3 methylpentanoate in the cytosol. Isoleucine dehydrogenase (EC 1.4.1.20, 1.4.1.9), encoded by WP_075385024.1.
- NAD+ + 3-Hydroxy-2-methylpropanoate -> H+ + NADH + 2R 2 Methyl 3 oxopropanoate in the cytosol. 3 hydroxyisobutyrate dehydrogenase, no gene assigned.
- L-Glutamine + 5-[(5-phospho-1-deoxyribulos-1-ylamino)methylideneamino]-1-(5-phosphoribosyl)imidazole-4-carboxamide -> 5-Amino-1-(5-Phospho-D-ribosyl)imidazole-4-carboxamide + D-erythro-1-(Imidazol-4-yl)glycerol 3-phosphate + L-Glutamate + 2 H+ in the cytosol. Imidazole glycerol 3 phosphate synthase (EC 2.4.2.-, 4.1.3.-, 4.3.2.), encoded by WP_078429927.1.
- D-erythro-1-(Imidazol-4-yl)glycerol 3-phosphate + H+ -> H2O + 3-(Imidazol-4-yl)-2-oxopropyl phosphate in the cytosol. Imidazoleglycerol phosphate dehydratase (EC 4.2.1.19), encoded by WP_075386978.1.
- CoA + NAD+ + S Methylmalonate semialdehyde -> CO2 + NADH + Propanoyl-CoA in the cytosol. Methylmalonate semialdehyde dehydrogenase  acylating, encoded by WP_078427881.1.
- H+ + H2O + 1-(5-Phosphoribosyl)-AMP -> 1-(5-Phosphoribosyl)-5-[(5-phosphoribosylamino)methylideneamino]imidazole-4-carboxamide in the cytosol. Phosphoribosyl AMP cyclohydrolase (EC 3.5.4.19), encoded by WP_078429928.1.
- O-Succinyl-L-homoserine + Methanethiol -> H+ + L-Methionine + Succinate in the cytosol. O succinylhomoserine lyase  methanethiol (EC 4.2.99.9), encoded by WP_078428512.1.
- Hydrogen peroxide + L-Methionine -> H2O + L Methionine S oxide in the cytosol. L methionine S oxide reductase  H2O2, encoded by WP_078430438.1.
- Reduced thioredoxin + L Methionine S oxide -> H2O + L-Methionine + Oxidized thioredoxin in the cytosol. L methionine S oxide reductase  trdrd (EC 1.8.4.13, 1.8.4.14), encoded by WP_078430438.1.
- L-Cysteine + H2O -> H+ + Hydrogen sulfide + Ammonium + Pyruvate in the cytosol. Tryptophanase  L cysteine (EC 4.4.1.1, 4.4.1.28, 4.4.1.8), encoded by WP_078429385.1.
- L-Aspartate + 2-keto-4-methylthiobutyrate -> L-Methionine + Oxaloacetate in the cytosol. 2 keto 4 methylthiobutyrate transamination, encoded by WP_078429378.1.

Genes: WP_078430600.1, WP_075385464.1, WP_075385462.1, WP_078429044.1, WP_078427942.1, WP_078430190.1, WP_075386979.1, WP_078428491.1, WP_078429927.1, WP_075386978.1, WP_075385024.1, WP_078430438.1, WP_078427881.1, WP_075385894.1, WP_078428210.1, WP_075385889.1, WP_078429928.1, WP_078428512.1, WP_078429385.1, WP_078429378.1

Subsystem: Amino acids and related molecules